Organism: Gimesia benthica. Proteins placed by automatic annotation (unreviewed entries).

Other members. Genes: efp (F1728_30730, A0A6I6AJ59)

Pathway: polypeptide chain elongation (protein biosynthesis) in Gimesia benthica.
